Pathway: Drug metabolism - other enzymes - Atta colombica
KEGG pathway acoc00983
Organism: Atta colombica (Eukaryotes > Animals > Insects > Hymenoptera)
Projected from a reference pathway through KEGG orthologs, so not all of it need apply to this organism.
Only part of this genome's gene assignments is listed here.
Class: Metabolism > Xenobiotics biodegradation and metabolism

[Reactions]
  Fluorouracil (JP19/USP/INN) => 5,6-Dihydro-5-fluorouracil. 5-FU + NADPH + H+ <=> 5,6-Dihydro-5-fluorouracil + NADP+ (R08226, EC 1.3.1.2). Catalysed by dihydropyrimidine dehydrogenase (NADP+): su(r) (108690019).
  5,6-Dihydro-5-fluorouracil => alpha-Fluoro-beta-ureidopropionic acid. 5,6-Dihydro-5-fluorouracil + H2O <=> alpha-Fluoro-beta-ureidopropionic acid (R08227, EC 3.5.2.2). Catalysed by dihydropyrimidinase: CRMP (108693465).
  alpha-Fluoro-beta-ureidopropionic acid => alpha-Fluoro-beta-alanine. alpha-Fluoro-beta-ureidopropionic acid + H2O <=> alpha-Fluoro-beta-alanine + CO2 + Ammonia (R08228, EC 3.5.1.6). Catalysed by beta-ureidopropionase: pyd3 (108687681).
  Fluorouracil (JP19/USP/INN) <=> 5-Fluorouridine. 5-FU + alpha-D-Ribose 1-phosphate <=> 5-Fluorouridine + Orthophosphate (R08229, EC 2.4.2.3). Catalysed by uridine phosphorylase: 108685270.
  5-Fluorouridine => 5-Fluorouridine monophosphate. 5-Fluorouridine + ATP <=> 5-Fluorouridine monophosphate + ADP (R08232, EC 2.7.1.48). Catalysed by uridine kinase: l(2)k01209 (108690546), Uck (108692879).
  5-Fluorouridine monophosphate => 5-Fluorouridine diphosphate. ATP + 5-Fluorouridine monophosphate <=> ADP + 5-Fluorouridine diphosphate (R11891, EC 2.7.4.14). Catalysed by UMP-CMP kinase: Dak1 (108689251).
  5-Fluorouridine diphosphate => 5-Fluorodeoxyuridine diphosphate. 5-Fluorodeoxyuridine diphosphate + Thioredoxin disulfide + H2O <=> 5-Fluorouridine diphosphate + Thioredoxin (R11893, EC 1.17.4.1). Catalysed by ribonucleoside-diphosphate reductase subunit M1: RnrL (108691408), 108695092; ribonucleoside-diphosphate reductase subunit M2: RnrS (108686724).
  5-Fluorodeoxyuridine diphosphate => 5-Fluorodeoxyuridine triphosphate. ATP + 5-Fluorodeoxyuridine diphosphate <=> ADP + 5-Fluorodeoxyuridine triphosphate (R11895, EC 2.7.4.6). Catalysed by nucleoside-diphosphate kinase: awd (108686519), nmdyn-D6 (108689345), nmdyn-D7 (108690927).
  5-Fluorodeoxyuridine monophosphate => 5-Fluorodeoxyuridine diphosphate. ATP + 5-Fluorodeoxyuridine monophosphate <=> ADP + 5-Fluorodeoxyuridine diphosphate (R11892, EC 2.7.4.14). Catalysed by UMP-CMP kinase: Dak1.
  5-Fluorouridine diphosphate => 5-Fluorouridine triphosphate. ATP + 5-Fluorouridine diphosphate <=> ADP + 5-Fluorouridine triphosphate (R11894, EC 2.7.4.6). Catalysed by nucleoside-diphosphate kinase: awd, nmdyn-D6, nmdyn-D7.
  Fluorouracil (JP19/USP/INN) => 5-Fluorouridine monophosphate. 5-FU + 5-Phospho-alpha-D-ribose 1-diphosphate <=> 5-Fluorouridine monophosphate + Diphosphate (R08231, EC 2.4.2.10). Catalysed by uridine monophosphate synthetase: r-l (108691773).
  Mercaptopurine (INN) => 6-Thiourate. 6-Mercaptopurine + 2 H2O + 2 Oxygen <=> 6-Thiourate + 2 Hydrogen peroxide (R08235, EC 1.17.3.2). Catalysed by xanthine dehydrogenase/oxidase: 108688829, 108688840, 108688846, ry (108689240).
  6-Thioinosine-5'-monophosphate => 6-Thioxanthine 5'-monophosphate. 6-Thioinosine-5'-monophosphate + NAD+ + H2O <=> 6-Thioxanthine 5'-monophosphate + NADH + H+ (R08240, EC 1.1.1.205). Catalysed by IMP dehydrogenase: ras (108688329).
  6-Thioxanthine 5'-monophosphate => 6-Thioguanosine monophosphate. 6-Thioxanthine 5'-monophosphate + ATP + L-Glutamine + H2O <=> 6-Thioguanosine monophosphate + AMP + Diphosphate + L-Glutamate (R08244, EC 6.3.5.2). Catalysed by GMP synthase (glutamine-hydrolysing): bur (108684696).
  6-Mercaptopurine ribonucleoside triphosphate => 6-Thioinosine-5'-monophosphate. 6-Mercaptopurine ribonucleoside triphosphate + H2O <=> 6-Thioinosine-5'-monophosphate + Diphosphate (R08243, EC 3.6.1.66). Catalysed by XTP/dITP diphosphohydrolase: 108690398.
  Hepatotoxins => R-S-Glutathione. Hepatotoxins + Glutathione <=> R-S-Glutathione (R11905, EC 2.5.1.18). Catalysed by glutathione S-transferase: 108684203, 108688532, 108689387, 108690692, gfzf (108692158), 108692640.
  SN-38 => SN38 glucuronide. SN-38 + UDP-glucuronate <=> SN38 glucuronide + UDP (R08259, EC 2.4.1.17). Catalysed by glucuronosyltransferase: 108687359, 108687687, 108687904, 108690254, 108691379, 108692512.
  SN38 glucuronide => SN-38. SN38 glucuronide + H2O <=> SN-38 + D-Glucuronate (R08260, EC 3.2.1.31). Catalysed by beta-glucuronidase: 108693071.
